Zebrafish-GEM: Transport reactions (part 8 of 23)
Organism: Danio rerio
3972 reactions and 510 genes.

997. Utilized Transport (MAR02429)
   L-carnitine [endoplasmic reticulum] + palmitate [cytosol] <=> L-carnitine [cytosol] + palmitate [endoplasmic reticulum]
   Evidence: PMID 17466261

998. Utilized Transport (MAR02431)
   L-carnitine [endoplasmic reticulum] + oleate [cytosol] <=> L-carnitine [cytosol] + oleate [endoplasmic reticulum]
   Evidence: PMID 17466261

999. Utilized Transport (MAR02432)
   L-carnitine [endoplasmic reticulum] + stearidonic acid [cytosol] <=> L-carnitine [cytosol] + stearidonic acid [endoplasmic reticulum]
   Evidence: PMID 17466261

1000. Utilized Transport (MAR02471)
   L-carnitine [endoplasmic reticulum] + linoleate [cytosol] <=> L-carnitine [cytosol] + linoleate [endoplasmic reticulum]
   Evidence: PMID 17466261

1001. Utilized Transport (MAR02473)
   gamma-linolenate [endoplasmic reticulum] + L-carnitine [cytosol] => gamma-linolenate [cytosol] + L-carnitine [endoplasmic reticulum]
   Evidence: PMID 17466261

1002. transport of gamma-linolenate (cytosol to extracellular) (MAR00403)
   ATP [cytosol] + gamma-linolenate [cytosol] + H2O [cytosol] => ADP [cytosol] + gamma-linolenate [extracellular] + H+ [cytosol] + Pi [cytosol]
   Genes: abca1a or abca1b
   Evidence: PMID 16858612

1003. transport of gamma-linolenate (cytosol to extracellular) (MAR00400)
   gamma-linolenate [extracellular] => gamma-linolenate [cytosol]
   Genes: slc27a6 or fabp3 or slc27a1a or cd36 or fabp2 or fabp1a or fabp7a or fabp4a or slc27a4 or fabp6 or fabp4b
   Evidence: PMID 12883891, 12856180, 11023036, 1554704, 18021224, 4553030, 793184, 8725559, 8781017, 12739169

1004. Utilized Transport (MAR02476)
   L-carnitine [endoplasmic reticulum] + palmitolate [cytosol] <=> L-carnitine [cytosol] + palmitolate [endoplasmic reticulum]
   Evidence: PMID 17466261

1005. Utilized Transport (MAR02474)
   L-carnitine [cytosol] + linolenate [endoplasmic reticulum] => L-carnitine [endoplasmic reticulum] + linolenate [cytosol]
   Evidence: PMID 17466261

1006. transport of L-carnitine (cytosol to endoplasmic reticulum) (MAR02777)
   L-carnitine [cytosol] <=> L-carnitine [endoplasmic reticulum]
   Genes: slc22a21
   Evidence: PMID 10460205, 1296165, 16288981, 17466261, 2199597, 6219439, 6361812, 8353366

1007. transport of linolenate (cytosol to extracellular) (MAR00351)
   ATP [cytosol] + H2O [cytosol] + linolenate [cytosol] => ADP [cytosol] + H+ [cytosol] + linolenate [extracellular] + Pi [cytosol]
   Evidence: PMID 16858612

1008. transport of linolenate (cytosol to extracellular) (MAR00348)
   linolenate [extracellular] => linolenate [cytosol]
   Genes: slc27a6 or fabp3 or slc27a1a or cd36 or fabp2 or fabp1a or fabp7a or fabp4a or slc27a4 or fabp6 or fabp4b
   Evidence: PMID 12883891, 12856180, 11023036, 1554704, 18021224, 4553030, 793184, 8725559, 8781017, 12739169

1009. Utilized Transport (MAR02477)
   dihomo-gamma-linolenate [endoplasmic reticulum] + L-carnitine [cytosol] => dihomo-gamma-linolenate [cytosol] + L-carnitine [endoplasmic reticulum]
   Evidence: PMID 17466261

1010. transport of dihomo-gamma-linolenate (cytosol to extracellular) (MAR00407)
   ATP [cytosol] + dihomo-gamma-linolenate [cytosol] + H2O [cytosol] => ADP [cytosol] + dihomo-gamma-linolenate [extracellular] + H+ [cytosol] + Pi [cytosol]
   Genes: abca1a or abca1b
   Evidence: PMID 16858612, 24653705, 9831619, 5555776, 23104810

1011. transport of dihomo-gamma-linolenate (cytosol to extracellular) (MAR00404)
   dihomo-gamma-linolenate [extracellular] => dihomo-gamma-linolenate [cytosol]
   Genes: slc27a6 or fabp3 or slc27a1a or cd36 or fabp2 or fabp1a or fabp7a or fabp4a or slc27a4 or fabp6 or fabp4b
   Evidence: PMID 12856180, 12883891, 11023036, 1554704, 18021224, 4553030, 793184, 8725559, 8781017, 12739169

1012. transport of L-carnitine (cytosol to mitochondria) (MAR02590)
   L-carnitine [cytosol] => L-carnitine [mitochondria]
   Genes: slc25a20
   Evidence: PMID 10460205, 1296165, 16288981, 17466261, 2199597, 6219439, 6361812, 8353366

1013. Transport of Hexadecenoate (N-C16:1) via Carnitine Antiport (MAR11303), EC 2.7.8.27
   L-carnitine [extracellular] + palmitolate [cytosol] <=> L-carnitine [cytosol] + palmitolate [extracellular]
   Evidence: PMID 22041191

1014. transport of palmitolate (cytosol to extracellular) (MAR00225)
   palmitolate [extracellular] => palmitolate [cytosol]
   Genes: slc27a6 or fabp3 or slc27a1a or cd36 or fabp2 or fabp1a or fabp7a or fabp4a or slc27a4 or fabp6 or fabp4b
   Evidence: PMID 12856180, 12883891, 11023036, 1554704, 18021224, 4553030, 793184, 8725559, 8781017, 12739169

1015. transport of palmitolate (cytosol to extracellular) (MAR00231)
   ATP [cytosol] + H2O [cytosol] + palmitolate [cytosol] => ADP [cytosol] + H+ [cytosol] + palmitolate [extracellular] + Pi [cytosol]
   Evidence: PMID 16858612

1016. Transport of Octadecenoyl Coeznyme A into the Enterocytes (MAR07155)
   2 oleate [cytosol] <=> 2 oleate [endoplasmic reticulum]
   Genes: fabp1a
   Evidence: PMID 9555061, 18511927, 9054409, 9082452, 19019918
   Note: https://doi.org/doi:10.7282/T3VX0GPX

1017. Palmitate Er Export (MAR01435)
   palmitate [endoplasmic reticulum] => palmitate [cytosol]

1018. transport of palmitate (cytosol to extracellular) (MAR00224)
   ATP [cytosol] + H2O [cytosol] + palmitate [cytosol] => ADP [cytosol] + H+ [cytosol] + palmitate [extracellular] + Pi [cytosol]
   Genes: abca1a or abca1b
   Evidence: PMID 16858612

1019. transport of palmitate (cytosol to extracellular) (MAR00216)
   palmitate [extracellular] => palmitate [cytosol]
   Genes: slc27a6 or fabp3 or slc27a1a or cd36 or fabp2 or fabp1a or fabp7a or fabp4a or slc27a4 or fabp6 or fabp4b
   Evidence: PMID 12883891, 12856180, 11023036, 1554704, 18021224, 4553030, 793184, 8725559, 8781017, 12739169

1020. ATP-Binding Cassette (ABC) Tcdb:3.A.1.203.3 (MAR02425)
   ATP [cytosol] + H2O [cytosol] + palmitate [cytosol] => ADP [cytosol] + H+ [cytosol] + palmitate [peroxisome] + Pi [cytosol]
   Genes: abcd1
   Evidence: PMID 18619829

1021. transport of palmitate (cytosol to peroxisome) (MAR09678)
   palmitate [peroxisome] => palmitate [cytosol]

1022. Transport of Hexadecanoate (MAR07157)
   ATP [cytosol] + CoA [cytosol] + palmitate [extracellular] => AMP [cytosol] + palmitoyl-CoA [cytosol] + PPi [cytosol]
   Genes: slc27a4
   Evidence: PMID 10518211, 20086080, 12856180, 26635907

1023. Fatty Acid Intracellular Transport (MAR01633)
   palmitoyl-CoA [cytosol] <=> palmitoyl-CoA [peroxisome]

1024. transport of palmitoyl-CoA (cytosol to peroxisome) (MAR03011)
   ATP [cytosol] + H2O [cytosol] + palmitoyl-CoA [cytosol] => ADP [cytosol] + H+ [cytosol] + palmitoyl-CoA [peroxisome] + Pi [cytosol]
   Genes: idh3g or pdzd4 or abcd1 or srpk3 or bcap31
   Evidence: PMID 18619829

1025. transport of palmitoyl-CoA (MAR07190)
   2 palmitoyl-CoA [cytosol] <=> 2 palmitoyl-CoA [endoplasmic reticulum]
   Genes: fabp1a
   Evidence: PMID 9555061, 18511927, 9054409, 9082452, 19019918
   Note: https://doi.org/doi:10.7282/T3VX0GPX

1026. transport of palmitate (cytosol to extracellular) (MAR08939), EC 6.2.1.-
   Na+ [extracellular] + palmitate [extracellular] => Na+ [cytosol] + palmitate [cytosol]
   Genes: slc27a6 or slc27a1a or slc27a4

1027. Carnitine Transport by Atb0 (MAR09875)
   chloride [extracellular] + L-carnitine [extracellular] + 2 Na+ [extracellular] => chloride [cytosol] + L-carnitine [cytosol] + 2 Na+ [cytosol]
   Genes: slc6a14

1028. transport of arachidonate (cytosol to extracellular) (MAR00411)
   arachidonate [cytosol] + ATP [cytosol] + H2O [cytosol] => ADP [cytosol] + arachidonate [extracellular] + H+ [cytosol] + Pi [cytosol]
   Genes: abca1a or abca1b
   Evidence: PMID 16858612

1029. transport of arachidonate (cytosol to extracellular) (MAR00408)
   arachidonate [extracellular] => arachidonate [cytosol]
   Genes: slc27a6 or fabp3 or slc27a1a or cd36 or fabp2 or fabp1a or fabp7a or fabp4a or slc27a4 or fabp6 or fabp4b
   Evidence: PMID 12883891, 12856180, 11023036, 1554704, 18021224, 4553030, 793184, 8725559, 8781017, 12739169

1030. transport of arachidonate (cytosol to nucleus) (MAR00984)
   arachidonate [cytosol] <=> arachidonate [nucleus]

1031. ATP-Binding Cassette (ABC) Tcdb:3.A.1.203.3 (MAR02424)
   arachidonate [cytosol] + ATP [cytosol] + H2O [cytosol] => ADP [cytosol] + arachidonate [peroxisome] + H+ [cytosol] + Pi [cytosol]
   Genes: abcd1
   Evidence: PMID 18619829

1032. transport of arachidonate (cytosol to extracellular) (MAR06124)
   arachidonate [extracellular] + HCO3- [cytosol] + S-glutathionyl-2-4-dinitrobenzene [cytosol] <=> arachidonate [cytosol] + HCO3- [extracellular] + S-glutathionyl-2-4-dinitrobenzene [extracellular]
   Genes: slco1d1 or slco1e1
   Evidence: PMID 14579113, 11076396

1033. transport of arachidonate (cytosol to extracellular) (MAR06125)
   arachidonate [extracellular] + HCO3- [cytosol] + S-glutathionyl-ethacrynic acid [cytosol] <=> arachidonate [cytosol] + HCO3- [extracellular] + S-glutathionyl-ethacrynic acid [extracellular]
   Genes: slco1d1 or slco1e1
   Evidence: PMID 14579113, 11076396

1034. transport of arachidonate and GSH (cytosol to extracellular) (MAR06218)
   arachidonate [extracellular] + GSH [cytosol] + HCO3- [cytosol] <=> arachidonate [cytosol] + GSH [extracellular] + HCO3- [extracellular]
   Evidence: PMID 11076394, 11076396, 14579113

1035. transport of GSH and noradrenaline (cytosol to extracellular) (MAR06214)
   GSH [cytosol] + HCO3- [cytosol] + noradrenaline [extracellular] <=> GSH [extracellular] + HCO3- [extracellular] + noradrenaline [cytosol]
   Genes: slco1d1 or slco1e1
   Evidence: PMID 14579113

1036. transport of GSH and serotonin (cytosol to extracellular) (MAR06215)
   GSH [cytosol] + HCO3- [cytosol] + serotonin [extracellular] <=> GSH [extracellular] + HCO3- [extracellular] + serotonin [cytosol]
   Genes: slco1d1 or slco1e1
   Evidence: PMID 14579113

1037. transport of GSH and LTD4 (cytosol to extracellular) (MAR06219)
   GSH [cytosol] + HCO3- [cytosol] + LTD4 [extracellular] <=> GSH [extracellular] + HCO3- [extracellular] + LTD4 [cytosol]
   Genes: slco2a1
   Evidence: PMID 11076394, 11076396, 14579113

1038. transport of GSH and leukotriene A4 (cytosol to extracellular) (MAR06221)
   GSH [cytosol] + HCO3- [cytosol] + leukotriene A4 [extracellular] <=> GSH [extracellular] + HCO3- [extracellular] + leukotriene A4 [cytosol]
   Genes: slco2a1
   Evidence: PMID 11076394, 11076396, 14579113

1039. transport of GSH and leukotriene B4 (cytosol to extracellular) (MAR06222)
   GSH [cytosol] + HCO3- [cytosol] + leukotriene B4 [extracellular] <=> GSH [extracellular] + HCO3- [extracellular] + leukotriene B4 [cytosol]
   Genes: slco2a1
   Evidence: PMID 11076394, 11076396, 14579113

1040. transport of GSH and leukotriene F4 (cytosol to extracellular) (MAR06223)
   GSH [cytosol] + HCO3- [cytosol] + leukotriene F4 [extracellular] <=> GSH [extracellular] + HCO3- [extracellular] + leukotriene F4 [cytosol]
   Evidence: PMID 11076394, 11076396, 14579113

1041. transport of GSH and prostaglandin A1 (cytosol to extracellular) (MAR06224)
   GSH [cytosol] + HCO3- [cytosol] + prostaglandin A1 [extracellular] <=> GSH [extracellular] + HCO3- [extracellular] + prostaglandin A1 [cytosol]
   Genes: slco2a1
   Evidence: PMID 11076394, 11076396, 14579113

1042. transport of GSH and prostaglandin A2 (cytosol to extracellular) (MAR06225)
   GSH [cytosol] + HCO3- [cytosol] + prostaglandin A2 [extracellular] <=> GSH [extracellular] + HCO3- [extracellular] + prostaglandin A2 [cytosol]
   Genes: slco2a1
   Evidence: PMID 11076394, 11076396, 14579113

1043. transport of GSH and prostaglandin B1 (cytosol to extracellular) (MAR06226)
   GSH [cytosol] + HCO3- [cytosol] + prostaglandin B1 [extracellular] <=> GSH [extracellular] + HCO3- [extracellular] + prostaglandin B1 [cytosol]
   Genes: slco2a1
   Evidence: PMID 11076394, 11076396, 14579113

1044. transport of GSH and prostaglandin B2 (cytosol to extracellular) (MAR06227)
   GSH [cytosol] + HCO3- [cytosol] + prostaglandin B2 [extracellular] <=> GSH [extracellular] + HCO3- [extracellular] + prostaglandin B2 [cytosol]
   Genes: slco2a1
   Evidence: PMID 11076394, 11076396, 14579113

1045. transport of GSH and prostaglandin C1 (cytosol to extracellular) (MAR06228)
   GSH [cytosol] + HCO3- [cytosol] + prostaglandin C1 [extracellular] <=> GSH [extracellular] + HCO3- [extracellular] + prostaglandin C1 [cytosol]
   Genes: slco2a1
   Evidence: PMID 11076394, 11076396, 14579113

1046. transport of GSH and prostaglandin C2 (cytosol to extracellular) (MAR06229)
   GSH [cytosol] + HCO3- [cytosol] + prostaglandin C2 [extracellular] <=> GSH [extracellular] + HCO3- [extracellular] + prostaglandin C2 [cytosol]
   Genes: slco2a1
   Evidence: PMID 11076394, 11076396, 14579113

1047. transport of GSH and prostaglandin D1 (cytosol to extracellular) (MAR06230)
   GSH [cytosol] + HCO3- [cytosol] + prostaglandin D1 [extracellular] <=> GSH [extracellular] + HCO3- [extracellular] + prostaglandin D1 [cytosol]
   Genes: slco2a1
   Evidence: PMID 11076394, 11076396, 14579113

1048. transport of GSH and prostaglandin D2 (cytosol to extracellular) (MAR06231)
   GSH [cytosol] + HCO3- [cytosol] + prostaglandin D2 [extracellular] <=> GSH [extracellular] + HCO3- [extracellular] + prostaglandin D2 [cytosol]
   Genes: slco2a1
   Evidence: PMID 11076394, 11076396, 14579113

1049. transport of GSH and prostaglandin D3 (cytosol to extracellular) (MAR06232)
   GSH [cytosol] + HCO3- [cytosol] + prostaglandin D3 [extracellular] <=> GSH [extracellular] + HCO3- [extracellular] + prostaglandin D3 [cytosol]
   Genes: slco2a1
   Evidence: PMID 11076394, 11076396, 14579113

1050. transport of GSH and prostaglandin E1 (cytosol to extracellular) (MAR06233)
   GSH [cytosol] + HCO3- [cytosol] + prostaglandin E1 [extracellular] <=> GSH [extracellular] + HCO3- [extracellular] + prostaglandin E1 [cytosol]
   Genes: slco2a1
   Evidence: PMID 11076394, 11076396, 14579113

1051. transport of GSH and prostaglandin E3 (cytosol to extracellular) (MAR06234)
   GSH [cytosol] + HCO3- [cytosol] + prostaglandin E3 [extracellular] <=> GSH [extracellular] + HCO3- [extracellular] + prostaglandin E3 [cytosol]
   Genes: slco2a1
   Evidence: PMID 11076394, 11076396, 14579113

1052. transport of GSH and prostaglandin F1alpha (cytosol to extracellular) (MAR06235)
   GSH [cytosol] + HCO3- [cytosol] + prostaglandin F1alpha [extracellular] <=> GSH [extracellular] + HCO3- [extracellular] + prostaglandin F1alpha [cytosol]
   Genes: slco2a1
   Evidence: PMID 11076394, 11076396, 14579113

1053. transport of GSH and prostaglandin F2alpha (cytosol to extracellular) (MAR06236)
   GSH [cytosol] + HCO3- [cytosol] + prostaglandin F2alpha [extracellular] <=> GSH [extracellular] + HCO3- [extracellular] + prostaglandin F2alpha [cytosol]
   Genes: slco2a1
   Evidence: PMID 11076394, 11076396, 14579113

1054. transport of GSH and prostaglandin F2beta (cytosol to extracellular) (MAR06237)
   GSH [cytosol] + HCO3- [cytosol] + prostaglandin F2beta [extracellular] <=> GSH [extracellular] + HCO3- [extracellular] + prostaglandin F2beta [cytosol]
   Genes: slco2a1
   Evidence: PMID 11076394, 11076396, 14579113

1055. transport of GSH and prostaglandin G2 (cytosol to extracellular) (MAR06238)
   GSH [cytosol] + HCO3- [cytosol] + prostaglandin G2 [extracellular] <=> GSH [extracellular] + HCO3- [extracellular] + prostaglandin G2 [cytosol]
   Genes: slco2a1
   Evidence: PMID 11076394, 11076396, 14579113

1056. transport of GSH and prostaglandin H2 (cytosol to extracellular) (MAR06239)
   GSH [cytosol] + HCO3- [cytosol] + prostaglandin H2 [extracellular] <=> GSH [extracellular] + HCO3- [extracellular] + prostaglandin H2 [cytosol]
   Genes: slco2a1
   Evidence: PMID 11076394, 11076396, 14579113

1057. transport of GSH and prostaglandin I2 (cytosol to extracellular) (MAR06240)
   GSH [cytosol] + HCO3- [cytosol] + prostaglandin I2 [extracellular] <=> GSH [extracellular] + HCO3- [extracellular] + prostaglandin I2 [cytosol]
   Genes: slco2a1
   Evidence: PMID 11076394, 11076396, 14579113

1058. transport of S-glutathionyl-2-4-dinitrobenzene (cytosol to extracellular) (MAR06112)
   HCO3- [cytosol] + S-glutathionyl-2-4-dinitrobenzene [cytosol] + thyroxine [extracellular] <=> HCO3- [extracellular] + S-glutathionyl-2-4-dinitrobenzene [extracellular] + thyroxine [cytosol]
   Genes: slco1d1 or slco1e1
   Evidence: PMID 14579113, 11076396

1059. transport of S-glutathionyl-ethacrynic acid (cytosol to extracellular) (MAR06113)
   HCO3- [cytosol] + S-glutathionyl-ethacrynic acid [cytosol] + thyroxine [extracellular] <=> HCO3- [extracellular] + S-glutathionyl-ethacrynic acid [extracellular] + thyroxine [cytosol]
   Genes: slco1d1 or slco1e1
   Evidence: PMID 14579113, 11076396

1060. transport of S-glutathionyl-2-4-dinitrobenzene (cytosol to extracellular) (MAR06115)
   HCO3- [cytosol] + S-glutathionyl-2-4-dinitrobenzene [cytosol] + triiodothyronine [extracellular] <=> HCO3- [extracellular] + S-glutathionyl-2-4-dinitrobenzene [extracellular] + triiodothyronine [cytosol]
   Genes: slco1d1 or slco1e1
   Evidence: PMID 14579113, 11076396

1061. transport of S-glutathionyl-ethacrynic acid (cytosol to extracellular) (MAR06116)
   HCO3- [cytosol] + S-glutathionyl-ethacrynic acid [cytosol] + triiodothyronine [extracellular] <=> HCO3- [extracellular] + S-glutathionyl-ethacrynic acid [extracellular] + triiodothyronine [cytosol]
   Genes: slco1d1 or slco1e1
   Evidence: PMID 14579113, 11076396

1062. transport of reverse triiodthyronine (cytosol to extracellular) (MAR06118)
   HCO3- [cytosol] + reverse triiodthyronine [extracellular] + S-glutathionyl-2-4-dinitrobenzene [cytosol] <=> HCO3- [extracellular] + reverse triiodthyronine [cytosol] + S-glutathionyl-2-4-dinitrobenzene [extracellular]
   Genes: slco1d1 or slco1e1
   Evidence: PMID 14579113, 11076396

1063. transport of reverse triiodthyronine (cytosol to extracellular) (MAR06119)
   HCO3- [cytosol] + reverse triiodthyronine [extracellular] + S-glutathionyl-ethacrynic acid [cytosol] <=> HCO3- [extracellular] + reverse triiodthyronine [cytosol] + S-glutathionyl-ethacrynic acid [extracellular]
   Genes: slco1d1 or slco1e1
   Evidence: PMID 14579113, 11076396

1064. transport of prostaglandin E2 (cytosol to extracellular) (MAR06121)
   HCO3- [cytosol] + prostaglandin E2 [extracellular] + S-glutathionyl-2-4-dinitrobenzene [cytosol] <=> HCO3- [extracellular] + prostaglandin E2 [cytosol] + S-glutathionyl-2-4-dinitrobenzene [extracellular]
   Genes: slco1d1 or slco1e1
   Evidence: PMID 14579113, 11076396

1065. transport of prostaglandin E2 (cytosol to extracellular) (MAR06122)
   HCO3- [cytosol] + prostaglandin E2 [extracellular] + S-glutathionyl-ethacrynic acid [cytosol] <=> HCO3- [extracellular] + prostaglandin E2 [cytosol] + S-glutathionyl-ethacrynic acid [extracellular]
   Genes: slco1d1 or slco1e1
   Evidence: PMID 14579113, 11076396

1066. transport of glutathionyl-leukotriene C4 (cytosol to extracellular) (MAR06126)
   glutathionyl-leukotriene C4 [cytosol] + HCO3- [cytosol] + leukotriene C4 [extracellular] <=> glutathionyl-leukotriene C4 [extracellular] + HCO3- [extracellular] + leukotriene C4 [cytosol]
   Genes: slco1d1 or slco1e1
   Evidence: PMID 14579113, 11076396

1067. transport of dehydroepiandrosterone sulfate (cytosol to extracellular) (MAR06133)
   dehydroepiandrosterone sulfate [extracellular] + glutathionyl-leukotriene C4 [cytosol] + HCO3- [cytosol] <=> dehydroepiandrosterone sulfate [cytosol] + glutathionyl-leukotriene C4 [extracellular] + HCO3- [extracellular]
   Genes: slco1d1 or slco1e1
   Evidence: PMID 14579113, 11076396

1068. transport of dehydroepiandrosterone sulfate (cytosol to extracellular) (MAR06134)
   dehydroepiandrosterone sulfate [extracellular] + HCO3- [cytosol] + S-glutathionyl-2-4-dinitrobenzene [cytosol] <=> dehydroepiandrosterone sulfate [cytosol] + HCO3- [extracellular] + S-glutathionyl-2-4-dinitrobenzene [extracellular]
   Genes: slco1d1 or slco1e1
   Evidence: PMID 14579113, 11076396

1069. transport of dehydroepiandrosterone sulfate (cytosol to extracellular) (MAR06135)
   dehydroepiandrosterone sulfate [extracellular] + HCO3- [cytosol] + S-glutathionyl-ethacrynic acid [cytosol] <=> dehydroepiandrosterone sulfate [cytosol] + HCO3- [extracellular] + S-glutathionyl-ethacrynic acid [extracellular]
   Genes: slco1d1 or slco1e1
   Evidence: PMID 14579113, 11076396

1070. transport of dehydroepiandrosterone sulfate (cytosol to endoplasmic reticulum) (MAR07951)
   dehydroepiandrosterone sulfate [cytosol] <=> dehydroepiandrosterone sulfate [endoplasmic reticulum]

1071. Dhea Transport by ABCa11 (MAR09877)
   ATP [cytosol] + dehydroepiandrosterone sulfate [cytosol] + H2O [cytosol] => ADP [cytosol] + dehydroepiandrosterone sulfate [extracellular] + H+ [cytosol] + Pi [cytosol]
   Genes: abcc12

1072. transport of dehydroepiandrosterone sulfate (cytosol to extracellular) (MAR06249)
   dehydroepiandrosterone sulfate [extracellular] => dehydroepiandrosterone sulfate [cytosol]
   Genes: abcc12 or slco2b1
   Evidence: PMID 12883891, 12856180, 11023036, 1554704, 18021224, 4553030, 793184, 8725559, 8781017, 12739169

1073. transport of dehydroepiandrosterone sulfate (cytosol to extracellular) (MAR08847)
   dehydroepiandrosterone sulfate [extracellular] + HCO3- [cytosol] => dehydroepiandrosterone sulfate [cytosol] + HCO3- [extracellular]
   Genes: slco1d1 or slco1e1 or slco2b1

1074. transport of leukotriene C4 (cytosol to extracellular) (MAR06127)
   HCO3- [cytosol] + leukotriene C4 [extracellular] + S-glutathionyl-2-4-dinitrobenzene [cytosol] <=> HCO3- [extracellular] + leukotriene C4 [cytosol] + S-glutathionyl-2-4-dinitrobenzene [extracellular]
   Genes: slco1d1 or slco1e1
   Evidence: PMID 14579113, 11076396

1075. transport of leukotriene C4 (cytosol to extracellular) (MAR06128)
   HCO3- [cytosol] + leukotriene C4 [extracellular] + S-glutathionyl-ethacrynic acid [cytosol] <=> HCO3- [extracellular] + leukotriene C4 [cytosol] + S-glutathionyl-ethacrynic acid [extracellular]
   Genes: slco1d1 or slco1e1
   Evidence: PMID 14579113, 11076396

1076. transport of glutathionyl-leukotriene C4 and LTD4 (cytosol to extracellular) (MAR06139)
   glutathionyl-leukotriene C4 [cytosol] + HCO3- [cytosol] + LTD4 [extracellular] <=> glutathionyl-leukotriene C4 [extracellular] + HCO3- [extracellular] + LTD4 [cytosol]
   Genes: slco1d1 or slco1e1
   Evidence: PMID 14579113, 11076396

1077. transport of glutathionyl-leukotriene C4 (cytosol to extracellular) (MAR06145)
   glutathionyl-leukotriene C4 [cytosol] + HCO3- [cytosol] + thromboxane B2 [extracellular] <=> glutathionyl-leukotriene C4 [extracellular] + HCO3- [extracellular] + thromboxane B2 [cytosol]
   Genes: slco1d1 or slco1e1
   Evidence: PMID 14579113, 11076396

1078. transport of glutathionyl-leukotriene C4 (cytosol to extracellular) (MAR06148)
   glutathionyl-leukotriene C4 [cytosol] + HCO3- [cytosol] + leukotriene A4 [extracellular] <=> glutathionyl-leukotriene C4 [extracellular] + HCO3- [extracellular] + leukotriene A4 [cytosol]
   Genes: slco1d1 or slco1e1
   Evidence: PMID 14579113, 11076396

1079. transport of glutathionyl-leukotriene C4 (cytosol to extracellular) (MAR06151)
   glutathionyl-leukotriene C4 [cytosol] + HCO3- [cytosol] + leukotriene B4 [extracellular] <=> glutathionyl-leukotriene C4 [extracellular] + HCO3- [extracellular] + leukotriene B4 [cytosol]
   Genes: slco1d1 or slco1e1
   Evidence: PMID 14579113, 11076396

1080. transport of glutathionyl-leukotriene C4 (cytosol to extracellular) (MAR06154)
   glutathionyl-leukotriene C4 [cytosol] + HCO3- [cytosol] + leukotriene E4 [extracellular] <=> glutathionyl-leukotriene C4 [extracellular] + HCO3- [extracellular] + leukotriene E4 [cytosol]
   Genes: slco1d1 or slco1e1
   Evidence: PMID 14579113, 11076396

1081. transport of glutathionyl-leukotriene C4 (cytosol to extracellular) (MAR06157)
   glutathionyl-leukotriene C4 [cytosol] + HCO3- [cytosol] + leukotriene F4 [extracellular] <=> glutathionyl-leukotriene C4 [extracellular] + HCO3- [extracellular] + leukotriene F4 [cytosol]
   Genes: slco1d1 or slco1e1
   Evidence: PMID 14579113, 11076396

1082. transport of glutathionyl-leukotriene C4 (cytosol to extracellular) (MAR06163)
   glutathionyl-leukotriene C4 [cytosol] + HCO3- [cytosol] + prostaglandin A1 [extracellular] <=> glutathionyl-leukotriene C4 [extracellular] + HCO3- [extracellular] + prostaglandin A1 [cytosol]
   Genes: slco1d1 or slco1e1
   Evidence: PMID 14579113, 11076396

1083. transport of glutathionyl-leukotriene C4 (cytosol to extracellular) (MAR06166)
   glutathionyl-leukotriene C4 [cytosol] + HCO3- [cytosol] + prostaglandin A2 [extracellular] <=> glutathionyl-leukotriene C4 [extracellular] + HCO3- [extracellular] + prostaglandin A2 [cytosol]
   Genes: slco1d1 or slco1e1
   Evidence: PMID 14579113, 11076396

1084. transport of glutathionyl-leukotriene C4 (cytosol to extracellular) (MAR06169)
   glutathionyl-leukotriene C4 [cytosol] + HCO3- [cytosol] + prostaglandin B1 [extracellular] <=> glutathionyl-leukotriene C4 [extracellular] + HCO3- [extracellular] + prostaglandin B1 [cytosol]
   Genes: slco1d1 or slco1e1
   Evidence: PMID 14579113, 11076396

1085. transport of glutathionyl-leukotriene C4 (cytosol to extracellular) (MAR06172)
   glutathionyl-leukotriene C4 [cytosol] + HCO3- [cytosol] + prostaglandin B2 [extracellular] <=> glutathionyl-leukotriene C4 [extracellular] + HCO3- [extracellular] + prostaglandin B2 [cytosol]
   Genes: slco1d1 or slco1e1
   Evidence: PMID 14579113, 11076396

1086. transport of glutathionyl-leukotriene C4 (cytosol to extracellular) (MAR06175)
   glutathionyl-leukotriene C4 [cytosol] + HCO3- [cytosol] + prostaglandin C1 [extracellular] <=> glutathionyl-leukotriene C4 [extracellular] + HCO3- [extracellular] + prostaglandin C1 [cytosol]
   Genes: slco1d1 or slco1e1
   Evidence: PMID 14579113, 11076396

1087. transport of glutathionyl-leukotriene C4 (cytosol to extracellular) (MAR06178)
   glutathionyl-leukotriene C4 [cytosol] + HCO3- [cytosol] + prostaglandin C2 [extracellular] <=> glutathionyl-leukotriene C4 [extracellular] + HCO3- [extracellular] + prostaglandin C2 [cytosol]
   Genes: slco1d1 or slco1e1
   Evidence: PMID 14579113, 11076396

1088. transport of glutathionyl-leukotriene C4 (cytosol to extracellular) (MAR06181)
   glutathionyl-leukotriene C4 [cytosol] + HCO3- [cytosol] + prostaglandin D1 [extracellular] <=> glutathionyl-leukotriene C4 [extracellular] + HCO3- [extracellular] + prostaglandin D1 [cytosol]
   Genes: slco1d1 or slco1e1
   Evidence: PMID 14579113, 11076396

1089. transport of glutathionyl-leukotriene C4 (cytosol to extracellular) (MAR06184)
   glutathionyl-leukotriene C4 [cytosol] + HCO3- [cytosol] + prostaglandin D2 [extracellular] <=> glutathionyl-leukotriene C4 [extracellular] + HCO3- [extracellular] + prostaglandin D2 [cytosol]
   Genes: slco1d1 or slco1e1
   Evidence: PMID 14579113, 11076396

1090. transport of glutathionyl-leukotriene C4 (cytosol to extracellular) (MAR06187)
   glutathionyl-leukotriene C4 [cytosol] + HCO3- [cytosol] + prostaglandin D3 [extracellular] <=> glutathionyl-leukotriene C4 [extracellular] + HCO3- [extracellular] + prostaglandin D3 [cytosol]
   Genes: slco1d1 or slco1e1
   Evidence: PMID 14579113, 11076396

1091. transport of glutathionyl-leukotriene C4 (cytosol to extracellular) (MAR06190)
   glutathionyl-leukotriene C4 [cytosol] + HCO3- [cytosol] + prostaglandin E1 [extracellular] <=> glutathionyl-leukotriene C4 [extracellular] + HCO3- [extracellular] + prostaglandin E1 [cytosol]
   Genes: slco1d1 or slco1e1
   Evidence: PMID 14579113, 11076396

1092. transport of glutathionyl-leukotriene C4 (cytosol to extracellular) (MAR06193)
   glutathionyl-leukotriene C4 [cytosol] + HCO3- [cytosol] + prostaglandin E3 [extracellular] <=> glutathionyl-leukotriene C4 [extracellular] + HCO3- [extracellular] + prostaglandin E3 [cytosol]
   Genes: slco1d1 or slco1e1
   Evidence: PMID 14579113, 11076396

1093. transport of glutathionyl-leukotriene C4 (cytosol to extracellular) (MAR06196)
   glutathionyl-leukotriene C4 [cytosol] + HCO3- [cytosol] + prostaglandin F1alpha [extracellular] <=> glutathionyl-leukotriene C4 [extracellular] + HCO3- [extracellular] + prostaglandin F1alpha [cytosol]
   Genes: slco1d1 or slco1e1
   Evidence: PMID 14579113, 11076396

1094. transport of glutathionyl-leukotriene C4 (cytosol to extracellular) (MAR06199)
   glutathionyl-leukotriene C4 [cytosol] + HCO3- [cytosol] + prostaglandin F2alpha [extracellular] <=> glutathionyl-leukotriene C4 [extracellular] + HCO3- [extracellular] + prostaglandin F2alpha [cytosol]
   Genes: slco1d1 or slco1e1
   Evidence: PMID 14579113, 11076396

1095. transport of glutathionyl-leukotriene C4 (cytosol to extracellular) (MAR06202)
   glutathionyl-leukotriene C4 [cytosol] + HCO3- [cytosol] + prostaglandin F2beta [extracellular] <=> glutathionyl-leukotriene C4 [extracellular] + HCO3- [extracellular] + prostaglandin F2beta [cytosol]
   Genes: slco1d1 or slco1e1
   Evidence: PMID 14579113, 11076396

1096. transport of glutathionyl-leukotriene C4 (cytosol to extracellular) (MAR06205)
   glutathionyl-leukotriene C4 [cytosol] + HCO3- [cytosol] + prostaglandin G2 [extracellular] <=> glutathionyl-leukotriene C4 [extracellular] + HCO3- [extracellular] + prostaglandin G2 [cytosol]
   Genes: slco1d1 or slco1e1
   Evidence: PMID 14579113, 11076396

1097. transport of glutathionyl-leukotriene C4 (cytosol to extracellular) (MAR06208)
   glutathionyl-leukotriene C4 [cytosol] + HCO3- [cytosol] + prostaglandin H2 [extracellular] <=> glutathionyl-leukotriene C4 [extracellular] + HCO3- [extracellular] + prostaglandin H2 [cytosol]
   Genes: slco1d1 or slco1e1
   Evidence: PMID 14579113, 11076396

1098. transport of glutathionyl-leukotriene C4 (cytosol to extracellular) (MAR06211)
   glutathionyl-leukotriene C4 [cytosol] + HCO3- [cytosol] + prostaglandin I2 [extracellular] <=> glutathionyl-leukotriene C4 [extracellular] + HCO3- [extracellular] + prostaglandin I2 [cytosol]
   Genes: slco1d1 or slco1e1
   Evidence: PMID 14579113, 11076396

1099. transport of LTD4 (cytosol to extracellular) (MAR06140)
   HCO3- [cytosol] + LTD4 [extracellular] + S-glutathionyl-2-4-dinitrobenzene [cytosol] <=> HCO3- [extracellular] + LTD4 [cytosol] + S-glutathionyl-2-4-dinitrobenzene [extracellular]
   Genes: slco1d1 or slco1e1
   Evidence: PMID 14579113, 11076396

1100. transport of LTD4 and S-glutathionyl-ethacrynic acid (cytosol to extracellular) (MAR06141)
   HCO3- [cytosol] + LTD4 [extracellular] + S-glutathionyl-ethacrynic acid [cytosol] <=> HCO3- [extracellular] + LTD4 [cytosol] + S-glutathionyl-ethacrynic acid [extracellular]
   Genes: slco1d1 or slco1e1
   Evidence: PMID 14579113, 11076396

1101. transport of S-glutathionyl-2-4-dinitrobenzene (cytosol to extracellular) (MAR06146)
   HCO3- [cytosol] + S-glutathionyl-2-4-dinitrobenzene [cytosol] + thromboxane B2 [extracellular] <=> HCO3- [extracellular] + S-glutathionyl-2-4-dinitrobenzene [extracellular] + thromboxane B2 [cytosol]
   Genes: slco1d1 or slco1e1
   Evidence: PMID 14579113, 11076396

1102. transport of S-glutathionyl-ethacrynic acid (cytosol to extracellular) (MAR06147)
   HCO3- [cytosol] + S-glutathionyl-ethacrynic acid [cytosol] + thromboxane B2 [extracellular] <=> HCO3- [extracellular] + S-glutathionyl-ethacrynic acid [extracellular] + thromboxane B2 [cytosol]
   Genes: slco1d1 or slco1e1
   Evidence: PMID 14579113, 11076396

1103. transport of leukotriene A4 (cytosol to extracellular) (MAR06149)
   HCO3- [cytosol] + leukotriene A4 [extracellular] + S-glutathionyl-2-4-dinitrobenzene [cytosol] <=> HCO3- [extracellular] + leukotriene A4 [cytosol] + S-glutathionyl-2-4-dinitrobenzene [extracellular]
   Genes: slco1d1 or slco1e1
   Evidence: PMID 14579113, 11076396

1104. transport of leukotriene A4 (cytosol to extracellular) (MAR06150)
   HCO3- [cytosol] + leukotriene A4 [extracellular] + S-glutathionyl-ethacrynic acid [cytosol] <=> HCO3- [extracellular] + leukotriene A4 [cytosol] + S-glutathionyl-ethacrynic acid [extracellular]
   Genes: slco1d1 or slco1e1
   Evidence: PMID 14579113, 11076396

1105. transport of leukotriene B4 (cytosol to extracellular) (MAR06152)
   HCO3- [cytosol] + leukotriene B4 [extracellular] + S-glutathionyl-2-4-dinitrobenzene [cytosol] <=> HCO3- [extracellular] + leukotriene B4 [cytosol] + S-glutathionyl-2-4-dinitrobenzene [extracellular]
   Genes: slco1d1 or slco1e1
   Evidence: PMID 14579113, 11076396

1106. transport of leukotriene B4 (cytosol to extracellular) (MAR06153)
   HCO3- [cytosol] + leukotriene B4 [extracellular] + S-glutathionyl-ethacrynic acid [cytosol] <=> HCO3- [extracellular] + leukotriene B4 [cytosol] + S-glutathionyl-ethacrynic acid [extracellular]
   Genes: slco1d1 or slco1e1
   Evidence: PMID 14579113, 11076396

1107. transport of leukotriene E4 (cytosol to extracellular) (MAR06155)
   HCO3- [cytosol] + leukotriene E4 [extracellular] + S-glutathionyl-2-4-dinitrobenzene [cytosol] <=> HCO3- [extracellular] + leukotriene E4 [cytosol] + S-glutathionyl-2-4-dinitrobenzene [extracellular]
   Genes: slco1d1 or slco1e1
   Evidence: PMID 14579113, 11076396

1108. transport of leukotriene E4 (cytosol to extracellular) (MAR06156)
   HCO3- [cytosol] + leukotriene E4 [extracellular] + S-glutathionyl-ethacrynic acid [cytosol] <=> HCO3- [extracellular] + leukotriene E4 [cytosol] + S-glutathionyl-ethacrynic acid [extracellular]
   Genes: slco1d1 or slco1e1
   Evidence: PMID 14579113, 11076396

1109. transport of leukotriene F4 (cytosol to extracellular) (MAR06158)
   HCO3- [cytosol] + leukotriene F4 [extracellular] + S-glutathionyl-2-4-dinitrobenzene [cytosol] <=> HCO3- [extracellular] + leukotriene F4 [cytosol] + S-glutathionyl-2-4-dinitrobenzene [extracellular]
   Genes: slco1d1 or slco1e1
   Evidence: PMID 14579113, 11076396

1110. transport of leukotriene F4 (cytosol to extracellular) (MAR06159)
   HCO3- [cytosol] + leukotriene F4 [extracellular] + S-glutathionyl-ethacrynic acid [cytosol] <=> HCO3- [extracellular] + leukotriene F4 [cytosol] + S-glutathionyl-ethacrynic acid [extracellular]
   Genes: slco1d1 or slco1e1
   Evidence: PMID 14579113, 11076396

1111. transport of prostaglandin A1 (cytosol to extracellular) (MAR06164)
   HCO3- [cytosol] + prostaglandin A1 [extracellular] + S-glutathionyl-2-4-dinitrobenzene [cytosol] <=> HCO3- [extracellular] + prostaglandin A1 [cytosol] + S-glutathionyl-2-4-dinitrobenzene [extracellular]
   Genes: slco1d1 or slco1e1
   Evidence: PMID 14579113, 11076396

1112. transport of prostaglandin A1 (cytosol to extracellular) (MAR06165)
   HCO3- [cytosol] + prostaglandin A1 [extracellular] + S-glutathionyl-ethacrynic acid [cytosol] <=> HCO3- [extracellular] + prostaglandin A1 [cytosol] + S-glutathionyl-ethacrynic acid [extracellular]
   Genes: slco1d1 or slco1e1
   Evidence: PMID 14579113, 11076396

1113. transport of prostaglandin A2 (cytosol to extracellular) (MAR06167)
   HCO3- [cytosol] + prostaglandin A2 [extracellular] + S-glutathionyl-2-4-dinitrobenzene [cytosol] <=> HCO3- [extracellular] + prostaglandin A2 [cytosol] + S-glutathionyl-2-4-dinitrobenzene [extracellular]
   Genes: slco1d1 or slco1e1
   Evidence: PMID 14579113, 11076396

1114. transport of prostaglandin A2 (cytosol to extracellular) (MAR06168)
   HCO3- [cytosol] + prostaglandin A2 [extracellular] + S-glutathionyl-ethacrynic acid [cytosol] <=> HCO3- [extracellular] + prostaglandin A2 [cytosol] + S-glutathionyl-ethacrynic acid [extracellular]
   Genes: slco1d1 or slco1e1
   Evidence: PMID 14579113, 11076396

1115. transport of prostaglandin B1 (cytosol to extracellular) (MAR06170)
   HCO3- [cytosol] + prostaglandin B1 [extracellular] + S-glutathionyl-2-4-dinitrobenzene [cytosol] <=> HCO3- [extracellular] + prostaglandin B1 [cytosol] + S-glutathionyl-2-4-dinitrobenzene [extracellular]
   Genes: slco1d1 or slco1e1
   Evidence: PMID 14579113, 11076396

1116. transport of prostaglandin B1 (cytosol to extracellular) (MAR06171)
   HCO3- [cytosol] + prostaglandin B1 [extracellular] + S-glutathionyl-ethacrynic acid [cytosol] <=> HCO3- [extracellular] + prostaglandin B1 [cytosol] + S-glutathionyl-ethacrynic acid [extracellular]
   Genes: slco1d1 or slco1e1
   Evidence: PMID 14579113, 11076396

1117. transport of prostaglandin B2 (cytosol to extracellular) (MAR06173)
   HCO3- [cytosol] + prostaglandin B2 [extracellular] + S-glutathionyl-2-4-dinitrobenzene [cytosol] <=> HCO3- [extracellular] + prostaglandin B2 [cytosol] + S-glutathionyl-2-4-dinitrobenzene [extracellular]
   Genes: slco1d1 or slco1e1
   Evidence: PMID 14579113, 11076396

1118. transport of prostaglandin B2 (cytosol to extracellular) (MAR06174)
   HCO3- [cytosol] + prostaglandin B2 [extracellular] + S-glutathionyl-ethacrynic acid [cytosol] <=> HCO3- [extracellular] + prostaglandin B2 [cytosol] + S-glutathionyl-ethacrynic acid [extracellular]
   Genes: slco1d1 or slco1e1
   Evidence: PMID 14579113, 11076396

1119. transport of prostaglandin C1 (cytosol to extracellular) (MAR06176)
   HCO3- [cytosol] + prostaglandin C1 [extracellular] + S-glutathionyl-2-4-dinitrobenzene [cytosol] <=> HCO3- [extracellular] + prostaglandin C1 [cytosol] + S-glutathionyl-2-4-dinitrobenzene [extracellular]
   Genes: slco1d1 or slco1e1
   Evidence: PMID 14579113, 11076396

1120. transport of prostaglandin C1 (cytosol to extracellular) (MAR06177)
   HCO3- [cytosol] + prostaglandin C1 [extracellular] + S-glutathionyl-ethacrynic acid [cytosol] <=> HCO3- [extracellular] + prostaglandin C1 [cytosol] + S-glutathionyl-ethacrynic acid [extracellular]
   Genes: slco1d1 or slco1e1
   Evidence: PMID 14579113, 11076396